spermidine biosynthesis I

Organism: Quercus lobata
Source: ValleyoakCyc enzyme list, placed on PMN pathways by enzyme name (computationally predicted pathway/genome database)

Identifier: BSUBPOLYAMSYN-PWY
Synonyms: arginine degradation to spermidine; spermidine biosynthesis
Pathway class: Spermidine Biosynthesis
Part of: L-methionine salvage cycle I (bacteria and plants); superpathway of polyamine biosynthesis II; superpathway of polyamine biosynthesis
Linked pathways: putrescine -> putrescine biosynthesis I -> putrescine biosynthesis III; S-adenosyl-L-methionine -> S-adenosyl-L-methionine biosynthesis
Evidence in the reference record: experimental

Summary (from the reference record of this pathway):
General Information: The polyamines (the most common of which are putrescine, spermidine and spermine) are a group of positively charged organic polycations that are involved in many biological processes, including binding to nucleic acids, stabilizing membranes, and stimulating several enzymes. In plants, polyamines have been involved in senescence and morphogenesis [PMID 11537482]. Their specific molecular functions in vivo are however not yet fully understood. putrescine and spermidine are found in all life forms, and spermine is found mostly in eukaryotes. spermidine is formed by the addition of a propylamine moiety to putrescine, catalyzed by an aminopropyltransferase termed spermidine synthase. The propylamine group is transferred from S-adenosyl 3-(methylthio)propylamine, which is produced by the action of the pyruvoyl-containing enzyme adenosylmethionine decarboxylase. The other product of the aminopropyltransferase reaction is S-methyl-5'-thioadenosine (MTA), which is recycled back to L-methionine.

Reactions in order:
1. S-adenosyl-L-methionine + H+ => S-adenosyl 3-(methylsulfanyl)propylamine + CO2 (EC 4.1.1.50; SAMDECARB-RXN)
   enzyme: S-adenosylmethionine decarboxylase, encoded by QL06P006146, QL06P007163, QL02P054330, QL02P094421
2. putrescine + S-adenosyl 3-(methylsulfanyl)propylamine => H+ + spermidine + S-methyl-5'-thioadenosine (EC 2.5.1.16; SPERMIDINESYN-RXN)
   enzyme: spermidine synthase, encoded by QL03P061719, QL10P012202

Genes (6): BUD2, QL06P007163, SAMDC, QL02P094421, SPDS1, QL10P012202
